# Lipoic acid metabolism - Dermabacter jinjuensis
KEGG pathway djj00785
Organism: Dermabacter jinjuensis (Prokaryotes > Bacteria > Actinomycetota > Dermabacter)
Derived from the reference map by orthology, which does not show that the pathway is active here.
Class: Metabolism > Metabolism of cofactors and vitamins

## Lipoic acid biosynthesis, plants and bacteria, octanoyl-ACP => dihydrolipoyl-E2/H (module M00881, complete in this genome)
1. Octanoyl-[acp] => [Lipoyl-carrier protein E2]-N6-octanoyl-L-lysine. Octanoyl-[acp] + Lipoyl-carrier protein E2 <=> [Lipoyl-carrier protein E2]-N6-octanoyl-L-lysine + Acyl-carrier protein (R12427, EC 2.3.1.181). Catalysed by lipoyl(octanoyl) transferase: COP05_05700.
2. [Lipoyl-carrier protein E2]-N6-octanoyl-L-lysine => Enzyme N6-(dihydrolipoyl)lysine. [Lipoyl-carrier protein E2]-N6-octanoyl-L-lysine + [Fe-S] cluster scaffold protein carrying a [4Fe-4S]2+ cluster + 2 S-Adenosyl-L-methionine + 2 Reduced [2Fe-2S] ferredoxin + 8 H+ <=> Enzyme N6-(dihydrolipoyl)lysine + [Fe-S] cluster scaffold protein + 2 Hydrogen sulfide + 4 Fe2+ + 2 L-Methionine + 2 5'-Deoxyadenosine + 2 Oxidized [2Fe-2S] ferredoxin (R12423, EC 2.8.1.8). Catalysed by lipoyl synthase: lipA (COP05_05705).
3. From the substrate of step 1: Octanoyl-[acp] => [Glycine cleavage system H]-N6-octanoyl-L-lysine. Octanoyl-[acp] + Glycine cleavage system H <=> [Glycine cleavage system H]-N6-octanoyl-L-lysine + Acyl-carrier protein (R12428, EC 2.3.1.181). Catalysed by lipoyl(octanoyl) transferase: COP05_05700.
4. [Glycine cleavage system H]-N6-octanoyl-L-lysine => Dihydrolipoylprotein. [Glycine cleavage system H]-N6-octanoyl-L-lysine + [Fe-S] cluster scaffold protein carrying a [4Fe-4S]2+ cluster + 2 S-Adenosyl-L-methionine + 2 Reduced [2Fe-2S] ferredoxin + 8 H+ <=> Dihydrolipoylprotein + [Fe-S] cluster scaffold protein + 2 Hydrogen sulfide + 4 Fe2+ + 2 L-Methionine + 2 5'-Deoxyadenosine + 2 Oxidized [2Fe-2S] ferredoxin (R12424, EC 2.8.1.8). Catalysed by lipoyl synthase: lipA.

## Further reactions
* Pyruvate + Thiamin diphosphate => 2-(alpha-Hydroxyethyl)thiamine diphosphate. Pyruvate + Thiamin diphosphate <=> 2-(alpha-Hydroxyethyl)thiamine diphosphate + CO2 (R00014, EC 1.2.4.1). Catalysed by pyruvate dehydrogenase E1 component: aceE (COP05_05800).
* 2-(alpha-Hydroxyethyl)thiamine diphosphate + Enzyme N6-(lipoyl)lysine <=> [Dihydrolipoyllysine-residue acetyltransferase] S-acetyldihydrolipoyllysine + Thiamin diphosphate (R03270, EC 1.2.4.1). Catalysed by pyruvate dehydrogenase E1 component: aceE.
* [Dihydrolipoyllysine-residue acetyltransferase] S-acetyldihydrolipoyllysine => Acetyl-CoA + Enzyme N6-(dihydrolipoyl)lysine. Acetyl-CoA + Enzyme N6-(dihydrolipoyl)lysine <=> CoA + [Dihydrolipoyllysine-residue acetyltransferase] S-acetyldihydrolipoyllysine (R02569, EC 2.3.1.12). Catalysed by pyruvate dehydrogenase E2 component (dihydrolipoyllysine-residue acetyltransferase): sucB (COP05_05690).
* [Protein]-S8-aminomethyldihydrolipoyllysine + Tetrahydrofolate <=> Dihydrolipoylprotein + 5,10-Methylenetetrahydrofolate + Ammonia (R04125, EC 2.1.2.10). Catalysed by glycine cleavage system T protein (aminomethyltransferase): gcvT (COP05_06800).
* Links Enzyme N6-(dihydrolipoyl)lysine + 2-Methylpropanoyl-CoA and [Dihydrolipoyllysine-residue (2-methylpropanoyl)transferase] S-(2-methylpropanoyl)dihydrolipoyllysine. 2-Methylpropanoyl-CoA + Enzyme N6-(dihydrolipoyl)lysine <=> CoA + [Dihydrolipoyllysine-residue (2-methylpropanoyl)transferase] S-(2-methylpropanoyl)dihydrolipoyllysine (R02662, EC 2.3.1.168). Catalysed by 2-oxoisovalerate dehydrogenase E2 component (dihydrolipoyl transacylase): COP05_01865.
* Links Enzyme N6-(dihydrolipoyl)lysine + (S)-2-Methylbutanoyl-CoA and [Dihydrolipoyllysine-residue (2-methylpropanoyl)transferase] S-(2-methylbutanoyl)dihydrolipoyllysine. (S)-2-Methylbutanoyl-CoA + Enzyme N6-(dihydrolipoyl)lysine <=> CoA + [Dihydrolipoyllysine-residue (2-methylpropanoyl)transferase] S-(2-methylbutanoyl)dihydrolipoyllysine (R03174, EC 2.3.1.168). Catalysed by 2-oxoisovalerate dehydrogenase E2 component (dihydrolipoyl transacylase): COP05_01865.
* Links Enzyme N6-(dihydrolipoyl)lysine + 3-Methylbutanoyl-CoA and [Dihydrolipoyllysine-residue (2-methylpropanoyl)transferase] S-(3-methylbutanoyl)dihydrolipoyllysine. 3-Methylbutanoyl-CoA + Enzyme N6-(dihydrolipoyl)lysine <=> CoA + [Dihydrolipoyllysine-residue (2-methylpropanoyl)transferase] S-(3-methylbutanoyl)dihydrolipoyllysine (R04097, EC 2.3.1.168). Catalysed by 2-oxoisovalerate dehydrogenase E2 component (dihydrolipoyl transacylase): COP05_01865.
* Links Thiamin diphosphate + 3-Methyl-2-oxobutanoic acid and 2-Methyl-1-hydroxypropyl-ThPP. 3-Methyl-2-oxobutanoic acid + Thiamin diphosphate <=> 2-Methyl-1-hydroxypropyl-ThPP + CO2 (R07599, EC 1.2.4.4). Catalysed by 2-oxoisovalerate dehydrogenase E1 component subunit alpha: COP05_01855; 2-oxoisovalerate dehydrogenase E1 component subunit beta: COP05_01860.
* Links 2-Methyl-1-hydroxypropyl-ThPP + Enzyme N6-(lipoyl)lysine and Thiamin diphosphate + [Dihydrolipoyllysine-residue (2-methylpropanoyl)transferase] S-(2-methylpropanoyl)dihydrolipoyllysine. 2-Methyl-1-hydroxypropyl-ThPP + Enzyme N6-(lipoyl)lysine <=> [Dihydrolipoyllysine-residue (2-methylpropanoyl)transferase] S-(2-methylpropanoyl)dihydrolipoyllysine + Thiamin diphosphate (R07600, EC 1.2.4.4). Catalysed by 2-oxoisovalerate dehydrogenase E1 component subunit alpha: COP05_01855; 2-oxoisovalerate dehydrogenase E1 component subunit beta: COP05_01860.
* Links Thiamin diphosphate + 4-Methyl-2-oxopentanoate and 3-Methyl-1-hydroxybutyl-ThPP. 4-Methyl-2-oxopentanoate + Thiamin diphosphate <=> 3-Methyl-1-hydroxybutyl-ThPP + CO2 (R07601, EC 1.2.4.4). Catalysed by 2-oxoisovalerate dehydrogenase E1 component subunit alpha: COP05_01855; 2-oxoisovalerate dehydrogenase E1 component subunit beta: COP05_01860.
* Links 3-Methyl-1-hydroxybutyl-ThPP + Enzyme N6-(lipoyl)lysine and Thiamin diphosphate + [Dihydrolipoyllysine-residue (2-methylpropanoyl)transferase] S-(3-methylbutanoyl)dihydrolipoyllysine. 3-Methyl-1-hydroxybutyl-ThPP + Enzyme N6-(lipoyl)lysine <=> [Dihydrolipoyllysine-residue (2-methylpropanoyl)transferase] S-(3-methylbutanoyl)dihydrolipoyllysine + Thiamin diphosphate (R07602, EC 1.2.4.4). Catalysed by 2-oxoisovalerate dehydrogenase E1 component subunit alpha: COP05_01855; 2-oxoisovalerate dehydrogenase E1 component subunit beta: COP05_01860.
* Links Thiamin diphosphate + (S)-3-Methyl-2-oxopentanoic acid and 2-Methyl-1-hydroxybutyl-ThPP. (S)-3-Methyl-2-oxopentanoic acid + Thiamin diphosphate <=> 2-Methyl-1-hydroxybutyl-ThPP + CO2 (R07603, EC 1.2.4.4). Catalysed by 2-oxoisovalerate dehydrogenase E1 component subunit alpha: COP05_01855; 2-oxoisovalerate dehydrogenase E1 component subunit beta: COP05_01860.
* Links 2-Methyl-1-hydroxybutyl-ThPP + Enzyme N6-(lipoyl)lysine and Thiamin diphosphate + [Dihydrolipoyllysine-residue (2-methylpropanoyl)transferase] S-(2-methylbutanoyl)dihydrolipoyllysine. 2-Methyl-1-hydroxybutyl-ThPP + Enzyme N6-(lipoyl)lysine <=> [Dihydrolipoyllysine-residue (2-methylpropanoyl)transferase] S-(2-methylbutanoyl)dihydrolipoyllysine + Thiamin diphosphate (R07604, EC 1.2.4.4). Catalysed by 2-oxoisovalerate dehydrogenase E1 component subunit alpha: COP05_01855; 2-oxoisovalerate dehydrogenase E1 component subunit beta: COP05_01860.

## Other genes on the map
* gcvH (COP05_06795): glycine cleavage system protein H [K02437]

## Modules complete in this genome
* Lipoic acid biosynthesis, plants and bacteria, octanoyl-ACP => dihydrolipoyl-E2/H (M00881)
